tetrapyrrole biosynthesis I (from glutamate)

Organism: Zea mays CML69
Source: MaizeGDB_E2P2_CML69 E2P2 pathway table (computationally predicted pathway/genome database)

Reaction steps:
1. a tRNAglu + L-glutamate + ATP => an L-glutamyl-[tRNAGlu] + diphosphate + AMP (EC 6.1.1.17; GLURS-RXN)
   enzyme: glutamate--tRNA ligase, encoded by Zm00020ab003650, Zm00020ab122550, Zm00020ab211260, Zm00020ab214970, Zm00020ab233010, Zm00020ab407520, Zm00020ab408700, Zm00020ab440730
2. an L-glutamyl-[tRNAGlu] + NADPH + H+ => (S)-4-amino-5-oxopentanoate + NADP+ + a tRNAglu (EC 1.2.1.70; GLUTRNAREDUCT-RXN)
   enzyme: glutamyl-tRNA reductase, encoded by Zm00020ab045010, Zm00020ab223610, Zm00020ab439120
3. (S)-4-amino-5-oxopentanoate => 5-aminolevulinate (EC 5.4.3.8; GSAAMINOTRANS-RXN)
   enzyme: glutamate-1-semialdehyde 2,1-aminomutase, encoded by Zm00020ab295380
4. 2 5-aminolevulinate => H+ + 2 H2O + porphobilinogen (EC 4.2.1.24; PORPHOBILSYNTH-RXN)
   enzyme: porphobilinogen synthase, encoded by Zm00020ab230000
5. 4 porphobilinogen + H2O => preuroporphyrinogen + 4 ammonium (EC 2.5.1.61; OHMETHYLBILANESYN-RXN)
   enzyme: hydroxymethylbilane synthase, encoded by Zm00020ab210370, Zm00020ab235900
6. preuroporphyrinogen => uroporphyrinogen-III + H2O (EC 4.2.1.75; UROGENIIISYN-RXN)
   enzyme: uroporphyrinogen-III synthase, encoded by Zm00020ab006920

Genes (16): Zm00020ab003650, Zm00020ab122550, Zm00020ab211260, Zm00020ab214970, Zm00020ab233010, Zm00020ab407520, Zm00020ab408700, Zm00020ab440730, Zm00020ab045010, Zm00020ab223610, Zm00020ab439120, Zm00020ab295380, Zm00020ab230000, Zm00020ab210370, Zm00020ab235900, Zm00020ab006920

Identifier: PWY-5188
Pathway class: Tetrapyrrole Biosynthesis
Part of: superpathway of proto- and siroheme biosynthesis
Linked pathways: uroporphyrinogen-III -> heme b biosynthesis II (oxygen-independent) -> siroheme biosynthesis
Evidence in the reference record: experimental

Summary (from the reference record of this pathway):
Tetrapyrroles are compounds whose molecules have four rings of the pyrrole type, generally linked together by single-atom bridges between the alpha positions of the five-membered pyrrole rings. Tetrapyrroles function as a metal-binding cofactor in many important enzymes, proteins and pigments, such as heme, chlorophyll, cobalamine (vitamin B12), siroheme, and cofator F430. The biosynthesis of all of these cofactors start in a similar manner, with the production of the intermediate uroporphyrinogen-III. This intermediate is an important branch point: its methylation directs it toward siroheme, cobalamin or cofactor F430 synthesis, while decarboxylation directs it toward the synthesis of heme and chlorophyll [PMID 14633982]. The tetrapyrrole biosynthetic pathway shown here, which starts with glutamate, is found in plants, many bacteria (including Escherichia coli), and the archaea. The bisynthetic pathway proceed proceed through the important intermediate uroporphyrinogen-III, which is a major branch point that leads to biosynthesis of different tetrapyrrole compounds.
